One subsystem of EMBL GEMs Actinomadura oligospora ATCC 43269, a genome-scale metabolic model of Actinomadura oligospora ATCC 43269: 16 reactions and 18 genes.
The model file names no subsystems; reactions are grouped by the subsystem or pathway that their identifiers have in BiGG, VMH, KEGG or MetaCyc, so a group may be only a fragment of its pathway.

- Allantoate + H2O <-> (-)-Ureidoglycolate + Urea in the cytosol. Allantoate amidinohydrolase  reversible (EC 3.5.3.4), encoded by WP_026415200.1 or WP_051468366.1.
- ATP + Alpha-D-Ribose 5-phosphate <-> AMP + H+ + 5-Phospho-alpha-D-ribose 1-diphosphate in the cytosol. Phosphoribosylpyrophosphate synthetase (EC 2.7.6.1), encoded by WP_034486600.1.
- ATP + 5-Phospho-alpha-D-ribose 1-diphosphate -> Diphosphate + 1-(5-Phosphoribosyl)-ATP in the cytosol. ATP phosphoribosyltransferase (EC 2.4.2.17), encoded by WP_026411613.1.
- H2O + 1-(5-Phosphoribosyl)-ATP -> H+ + Diphosphate + 1-(5-Phosphoribosyl)-AMP in the cytosol. Phosphoribosyl-ATP pyrophosphatase (EC 3.6.1.31), no gene assigned.
- H2O + 1-(5-Phosphoribosyl)-AMP -> 1-(5-Phosphoribosyl)-5-[(5-phosphoribosylamino)methylideneamino]imidazole-4-carboxamide in the cytosol. Phosphoribosyl-AMP cyclohydrolase (EC 3.5.4.19), encoded by WP_026411450.1.
- 1-(5-Phosphoribosyl)-5-[(5-phosphoribosylamino)methylideneamino]imidazole-4-carboxamide <-> 5-[(5-phospho-1-deoxyribulos-1-ylamino)methylideneamino]-1-(5-phosphoribosyl)imidazole-4-carboxamide in the cytosol. 1-(5-phosphoribosyl)-5-[(5-phosphoribosylamino)methylideneamino)imidazole-4-carboxamide isomerase (EC 5.3.1.16), encoded by WP_026411477.1.
- L-Glutamine + 5-[(5-phospho-1-deoxyribulos-1-ylamino)methylideneamino]-1-(5-phosphoribosyl)imidazole-4-carboxamide -> 5-Amino-1-(5-Phospho-D-ribosyl)imidazole-4-carboxamide + D-erythro-1-(Imidazol-4-yl)glycerol 3-phosphate + L-Glutamate + H+ in the cytosol. Imidazole-glycerol-3-phosphate synthase (EC 4.1.3.-), encoded by WP_026411475.1.
- D-erythro-1-(Imidazol-4-yl)glycerol 3-phosphate -> H2O + 3-(Imidazol-4-yl)-2-oxopropyl phosphate in the cytosol. Imidazoleglycerol-phosphate dehydratase (EC 4.2.1.19), encoded by WP_026411479.1.
- L-Glutamate + 3-(Imidazol-4-yl)-2-oxopropyl phosphate -> 2-Oxoglutarate + L-Histidinol phosphate in the cytosol. Histidinol-phosphate transaminase (EC 2.6.1.9), encoded by WP_026411480.1 or WP_026412667.1 or WP_026416149.1.
- H2O + L-Histidinol phosphate -> L-Histidinol + Phosphate in the cytosol. Histidinol-phosphatase (EC 3.1.3.15), no gene assigned.
- H2O + L-Histidinol + 2 NAD+ -> 3 H+ + L-Histidine + 2 NADH in the cytosol. Histidinol dehydrogenase (EC 1.1.1.23), encoded by WP_026411481.1.
- L-Histidine -> Ammonium + Urocanate in the cytosol. Histidase r (EC 4.3.1.3), encoded by WP_026413617.1 or WP_026415230.1.
- H2O + Urocanate -> 4-Imidazolone-5-propanoate in the cytosol. Urocanase (EC 4.2.1.49), encoded by WP_026415231.1.
- H2O + 4-Imidazolone-5-propanoate -> H+ + N-Formimidoyl-L-glutamate in the cytosol. Imidazolonepropionase (EC 3.5.2.7), encoded by WP_026411937.1 or WP_026415251.1.
- 2 H+ + H2O + N-Formimidoyl-L-glutamate -> Ammonia + N-Formyl-L-glutamate in the cytosol. FORGLUIH (EC 3.5.3.13), encoded by WP_026415233.1.
- H2O + N-Formyl-L-glutamate -> Formate + L-Glutamate + 2 H+ in the cytosol. N-Formyl-L-glutamate amidohydrolase (EC 3.5.1.68), no gene assigned.

Genes: WP_026415200.1, WP_051468366.1, WP_026411613.1, WP_026415233.1, WP_026413617.1, WP_026415230.1, WP_026411481.1, WP_026411480.1, WP_026412667.1, WP_026416149.1, WP_026411475.1, WP_026411479.1, WP_026411937.1, WP_026415251.1, WP_026411450.1, WP_026411477.1, WP_034486600.1, WP_026415231.1

Subsystem: Histidine metabolism